Heme biosynthesis in Caproicibacter fermentans 7D4C2

Genome GCF_014303955.1 (Clostridia); 3 of 14 orthologous groups present.

- GlnS, Glutamyl-tRNA synthetase (COG0008; EC 6.1.1.17): HCR03_RS04360 (WP_187038011.1, 562 aa), HCR03_RS04365 (WP_187036805.1, 489 aa)
- HemN, Coproporphyrinogen III oxidase, SAM-dependent (COG0635; EC 1.3.98.3): HCR03_RS00945 (WP_267459203.1, 344 aa), HCR03_RS12740 (WP_187034522.1, 368 aa)
- FldA, Protoporphyrinogen IX dehydrogenase (menaquionone) (COG0716; EC 1.3.5.3): HCR03_RS01230 (WP_187036320.1, 269 aa), HCR03_RS13375 (WP_187034664.1, 270 aa), HCR03_RS16730 (WP_066646080.1, 149 aa), HCR03_RS18850 (WP_187035876.1, 222 aa)
Not found in this genome: HemA (COG0373), HemL (COG0001), HemB (COG0113), HemC (COG0181), HemD (COG1587), HemE (COG0407), HemF (COG0408), HemY (COG1232), HemJ (COG1981), HemH (COG0276), CysG2 (COG1648)
